A KEGG organism pathway
Organism: Perca flavescens (yellow perch) (Eukaryotes > Animals > Fishes > other Teleostei)
Projected from a reference pathway through KEGG orthologs, so not all of it need apply to this organism.

Reaction sequence 1
1) (GlcNAc)3 (Man)5 (Asn)1 => (GlcNAc)3 (Man)3 (Asn)1. G00013 + 2 H2O <=> G00014 + 2 alpha-D-Mannose (R05984, EC 3.2.1.114). Catalysed by alpha-mannosidase II: 114552021, man2a2 (114560151), man2a1 (114570585).
2) (GlcNAc)3 (Man)3 (Asn)1 => (GlcNAc)4 (Man)3 (Asn)1. UDP-N-acetyl-D-glucosamine + G00014 <=> UDP + G00015 (R05985, EC 2.4.1.143). Catalysed by alpha-1,6-mannosyl-glycoprotein beta-1,2-N-acetylglucosaminyltransferase: si:ch73-91k6.2 (114573029), mgat2 (114573244).
3) (GlcNAc)4 (Man)3 (Asn)1 => (GlcNAc)5 (Man)3 (Asn)1. UDP-N-acetyl-D-glucosamine + G00015 <=> UDP + G00019 (R05986, EC 2.4.1.144). Catalysed by beta-1,4-mannosyl-glycoprotein beta-1,4-N-acetylglucosaminyltransferase: mgat3b (114547026).
4) From the product of step 2: (GlcNAc)4 (Man)3 (Asn)1 => (GlcNAc)5 (Man)3 (Asn)1. UDP-N-acetyl-D-glucosamine + G00015 <=> UDP + G00020 (R05987, EC 2.4.1.145). Catalysed by alpha-1,3-mannosylglycoprotein beta-1,4-N-acetylglucosaminyltransferase A/B: mgat4b (114562347), 114563210, mgat4a (114563853).
5) (GlcNAc)5 (Man)3 (Asn)1 => (GlcNAc)6 (Man)3 (Asn)1. UDP-N-acetyl-D-glucosamine + G00020 <=> UDP + G00021 (R05991, EC 2.4.1.155). Catalysed by alpha-1,3(6)-mannosylglycoprotein beta-1,6-N-acetyl-glucosaminyltransferase: mgat5 (114551135), 114563683; mannosyl alpha-1,6-glycoprotein beta-1,6-N-acetyl-glucosaminyltransferase, isozyme B: mgat5b (114563211), 114569312.
6) (GlcNAc)6 (Man)3 (Asn)1 => (GlcNAc)7 (Man)3 (Asn)1. UDP-N-acetyl-D-glucosamine + G00021 <=> UDP + G00022 (R05992, EC 2.4.1.201). Catalysed by alpha-1,3-mannosylglycoprotein beta-1,4-N-acetylglucosaminyltransferase C: 114558668, 114560033, mgat4c (114560790).
7) From the product of step 2: (GlcNAc)4 (Man)3 (Asn)1 => Core fucose. GDP-L-fucose + G00015 <=> GDP + Core fucose (R05988, EC 2.4.1.68). Catalysed by glycoprotein 6-alpha-L-fucosyltransferase: fut8b (114573682).
8) Core fucose => (Gal)2 (GlcNAc)4 (LFuc)1 (Man)3 (Asn)1. 2 UDP-D-galactose + Core fucose <=> 2 UDP + G00017 (R05989, EC 2.4.1.38). Catalysed by beta-1,4-galactosyltransferase 1: 114549363, b4galt1l (114562966); beta-1,4-galactosyltransferase 2: b4galt2 (114565336); beta-1,4-galactosyltransferase 3: si:dkey-199f5.8 (114556938), b4galt3 (114558871).
9) (Gal)2 (GlcNAc)4 (LFuc)1 (Man)3 (Asn)1 => DS 3. 2 CMP-N-acetylneuraminate + G00017 <=> 2 CMP + DS 3 (R05990, EC 2.4.3.1). Catalysed by beta-galactoside alpha-2,6-sialyltransferase (sialyltransferase 1): st6gal1 (114567309).

Reaction sequence 2
1) (Glc)3 (GlcNAc)2 (Man)9 (Asn)1 => (Glc)2 (GlcNAc)2 (Man)9 (Asn)1. H2O + G00009 <=> beta-D-Glucose + G00171 (R05979, EC 3.2.1.106). Catalysed by mannosyl-oligosaccharide glucosidase: mogs (114568158).
2) (Glc)2 (GlcNAc)2 (Man)9 (Asn)1 => (Glc)1 (GlcNAc)2 (Man)9 (Asn)1. H2O + G00171 <=> D-Glucose + G00010 (R05980, EC 3.2.1.207). Catalysed by mannosyl-oligosaccharide alpha-1,3-glucosidase: ganabb (114562659).
3) (Glc)1 (GlcNAc)2 (Man)9 (Asn)1 => (GlcNAc)2 (Man)9 (Asn)1. H2O + G00010 <=> D-Glucose + G00011 (R05981, EC 3.2.1.207). Catalysed by mannosyl-oligosaccharide alpha-1,3-glucosidase: ganabb.
4) (GlcNAc)2 (Man)9 (Asn)1 => (GlcNAc)2 (Man)8 (Asn)1. H2O + G00011 <=> D-Mannose + G10694 (R06722, EC 3.2.1.209). Catalysed by endoplasmic reticulum Man9GlcNAc2 1,2-alpha-mannosidase: man1b1b (114555183), man1b1a (114571584).
5) (GlcNAc)2 (Man)8 (Asn)1 => (GlcNAc)2 (Man)5 (Asn)1. G10694 + 3 H2O <=> G00012 + 3 D-Mannose (R12479, EC 3.2.1.113). Catalysed by mannosyl-oligosaccharide alpha-1,2-mannosidase: 114556871, man1a2 (114564042), man1a1 (114573396).

Reaction sequence 3 (genes listed for only part of it)
1) Dolichyl phosphate => N-Acetyl-D-glucosaminyldiphosphodolichol. UDP-N-acetyl-alpha-D-glucosamine + Dolichyl phosphate <=> UMP + N-Acetyl-D-glucosaminyldiphosphodolichol (R05969, EC 2.7.8.15). Catalysed by UDP-N-acetylglucosamine--dolichyl-phosphate N-acetylglucosaminephosphotransferase: dpagt1 (114566828).
2) N-Acetyl-D-glucosaminyldiphosphodolichol => N,N'-Chitobiosyldiphosphodolichol. UDP-N-acetyl-D-glucosamine + N-Acetyl-D-glucosaminyldiphosphodolichol <=> UDP + N,N'-Chitobiosyldiphosphodolichol (R05970, EC 2.4.1.141). Catalysed by beta-1,4-N-acetylglucosaminyltransferase: 114562224, alg13 (114567732); beta-1,4-N-acetylglucosaminyltransferase: alg14 (114549509).
3) N,N'-Chitobiosyldiphosphodolichol => (GlcNAc)2 (Man)1 (PP-Dol)1. GDP-D-mannose + N,N'-Chitobiosyldiphosphodolichol <=> GDP + G00003 (R05972, EC 2.4.1.142). Catalysed by beta-1,4-mannosyltransferase: alg1 (114570332).
4) (GlcNAc)2 (Man)1 (PP-Dol)1 => (GlcNAc)2 (Man)2 (PP-Dol)1. GDP-D-mannose + G00003 <=> GDP + G00004 (R05973, EC 2.4.1.132). Catalysed by alpha-1,3/alpha-1,6-mannosyltransferase: alg2 (114557172).
5) (GlcNAc)2 (Man)2 (PP-Dol)1 => (GlcNAc)2 (Man)3 (PP-Dol)1. GDP-D-mannose + G00004 <=> GDP + G00005 (R06238, EC 2.4.1.257). Catalysed by alpha-1,3/alpha-1,6-mannosyltransferase: alg2.
6) (GlcNAc)2 (Man)3 (PP-Dol)1 => (GlcNAc)2 (Man)4 (PP-Dol)1. G00005 + GDP-D-mannose <=> G10526 + GDP (R06127, EC 2.4.1.131). Catalysed by alpha-1,2-mannosyltransferase: alg11 (114551090).
7) (GlcNAc)2 (Man)4 (PP-Dol)1 => (GlcNAc)2 (Man)5 (PP-Dol)1. G10526 + GDP-D-mannose <=> G00006 + GDP (R06128, EC 2.4.1.131). Catalysed by alpha-1,2-mannosyltransferase: alg11.
8) (GlcNAc)2 (Man)5 (PP-Dol)1 => (GlcNAc)2 (Man)6 (PP-Dol)1. Dolichyl phosphate D-mannose + G00006 <=> Dolichyl phosphate + G10595 (R06258, EC 2.4.1.258). Catalysed by alpha-1,3-mannosyltransferase: alg3 (114565685).
9) (GlcNAc)2 (Man)6 (PP-Dol)1 => (GlcNAc)2 (Man)7 (PP-Dol)1. Dolichyl phosphate D-mannose + G10595 <=> Dolichyl phosphate + G10596 (R06259, EC 2.4.1.259). Catalysed by alpha-1,2-mannosyltransferase: alg9 (114566343).
10) (GlcNAc)2 (Man)7 (PP-Dol)1 => (GlcNAc)2 (Man)8 (PP-Dol)1. Reaction R06260. No gene is listed for this step.
11) (GlcNAc)2 (Man)8 (PP-Dol)1 => (GlcNAc)2 (Man)9 (PP-Dol)1. Dolichyl phosphate D-mannose + G10597 <=> Dolichyl phosphate + G00007 (R06261, EC 2.4.1.261). Catalysed by alpha-1,2-mannosyltransferase: alg9.
12) From the substrate of step 1: Dolichyl phosphate => Dolichyl beta-D-glucosyl phosphate. UDP-glucose + Dolichyl phosphate <=> UDP + Dolichyl beta-D-glucosyl phosphate (R01005, EC 2.4.1.117). Catalysed by dolichyl-phosphate beta-glucosyltransferase: alg5 (114566412).
13) Dolichyl beta-D-glucosyl phosphate + (GlcNAc)2 (Man)9 (PP-Dol)1 => (Glc)1 (GlcNAc)2 (Man)9 (PP-Dol)1. Dolichyl D-glucosyl phosphate + G00007 <=> Dolichyl phosphate + G10598 (R06262, EC 2.4.1.267). Catalysed by alpha-1,3-glucosyltransferase: alg6 (114561715).
14) (Glc)1 (GlcNAc)2 (Man)9 (PP-Dol)1 => (Glc)2 (GlcNAc)2 (Man)9 (PP-Dol)1. Dolichyl D-glucosyl phosphate + G10598 <=> Dolichyl phosphate + G10599 (R06263, EC 2.4.1.265). Catalysed by alpha-1,3-glucosyltransferase: alg8 (114566594).
15) (Glc)2 (GlcNAc)2 (Man)9 (PP-Dol)1 => (Glc)3 (GlcNAc)2 (Man)9 (PP-Dol)1. Dolichyl D-glucosyl phosphate + G10599 <=> Dolichyl phosphate + G00008 (R06264, EC 2.4.1.256). Catalysed by alpha-1,2-glucosyltransferase: alg10 (114549935).

Further reactions
* (Glc)3 (GlcNAc)2 (Man)9 (PP-Dol)1 + Protein asparagine => Dolichyl diphosphate + (Glc)3 (GlcNAc)2 (Man)9 (Asn)1. Protein asparagine + G00008 <=> Dolichyl diphosphate + G00009 (R05976, EC 2.4.99.18). Catalysed by dolichyl-diphosphooligosaccharide---protein glycosyltransferase subunit 4: ost4 (114572741); dolichyl-diphosphooligosaccharide---protein glycosyltransferase: stt3a (114567170), stt3b (114567893); dolichyl-diphosphooligosaccharide---protein glycosyltransferase subunit 1 (ribophorin I): rpn1 (114554699); dolichyl-diphosphooligosaccharide---protein glycosyltransferase subunit 2 (ribophorin II): rpn2 (114554040); dolichyl-diphosphooligosaccharide---protein glycosyltransferase subunit DAD1/OST2: dad1 (114565282); dolichyl-diphosphooligosaccharide---protein glycosyltransferase subunit DDOST/WBP1: ddost (114558792); dolichyl-diphosphooligosaccharide---protein glycosyltransferase subunit MAGT1/TUSC3: magt1 (114562688), tusc3 (114573656); oligosaccharyltransferase complex subunit OSTC: ostc (114545736); transmembrane protein 258: tmem258 (114560251); dolichyl-diphosphooligosaccharide--protein glycosyltransferase subunit KCP2: krtcap2 (114556681).
* Dolichol => Dolichyl phosphate. CTP + Dolichol <=> CDP + Dolichyl phosphate (R01018, EC 2.7.1.108). Catalysed by dolichol kinase: dolk (114570938).
* GDP-mannose + Dolichyl phosphate => Dolichyl phosphate D-mannose. GDP-mannose + Dolichyl phosphate <=> GDP + Dolichyl phosphate D-mannose (R01009, EC 2.4.1.83). Catalysed by dolichol-phosphate mannosyltransferase: dpm1 (114559108); dolichol phosphate-mannose biosynthesis regulatory protein: dpm2 (114571044); dolichol-phosphate mannosyltransferase subunit 3: dpm3 (114568318).
* (GlcNAc)2 (Man)5 (Asn)1 => (GlcNAc)3 (Man)5 (Asn)1. UDP-N-acetyl-D-glucosamine + G00012 <=> UDP + G00013 (R05983, EC 2.4.1.101). Catalysed by alpha-1,3-mannosyl-glycoprotein beta-1,2-N-acetylglucosaminyltransferase: mgat1a (114557145), mgat1b (114568273).
* Dolichyl diphosphate => Dolichyl phosphate. Dolichyl diphosphate + H2O <=> Dolichyl phosphate + Orthophosphate (R01004, EC 3.6.1.43). Catalysed by dolichyldiphosphatase: dolpp1 (114571026).
* Polyprenol => Dolichol. Dolichol + NADP+ <=> Polyprenol + NADPH + H+ (R12299, EC 1.3.1.94). Catalysed by 3-oxo-5-alpha-steroid 4-dehydrogenase 3 / polyprenol reductase: srd5a3 (114561858).
* Polyprenol => ditrans,polycis-Polyprenal. Polyprenol + NAD+ <=> ditrans,polycis-Polyprenal + NADH + H+ (R13402, EC 1.1.1.441). Catalysed by polyprenol dehydrogenase [NAD(P)H]: 114550729.
* ditrans,polycis-Polyprenal => Dolichal. Dolichal + NADP+ <=> ditrans,polycis-Polyprenal + NADPH + H+ (R13444, EC 1.3.1.94). Catalysed by 3-oxo-5-alpha-steroid 4-dehydrogenase 3 / polyprenol reductase: srd5a3.
* Dolichal => Dolichol. Dolichol + NADP+ <=> Dolichal + NADPH + H+ (R13403, EC 1.1.1.441). Catalysed by polyprenol dehydrogenase [NAD(P)H]: 114550729.

Interactions and regulation (reference wiring, genes placed by orthology)
* Key: -> activation, -| inhibition, => induced expression, =| repressed expression, --- binding, -+- dissociation, ..> indirect effect, -/- lost interaction, ... state change.
* man1b1b/man1b1a is linked to man1a2/man1a1/114556871 [MAN1A_C] (relation type not given)
* man1a2/man1a1/114556871 [MAN1A_C] is linked to mgat1a/mgat1b (relation type not given)

Other genes on the map
* st6gal2b (114550857): beta-galactoside alpha-2,6-sialyltransferase 2-like [K00779; EC 2.4.3.1]
* st6gal2a (114563738): LOW QUALITY PROTEIN: beta-galactoside alpha-2,6-sialyltransferase 2 [K00779; EC 2.4.3.1]

The pathway described above: N-Glycan biosynthesis - Perca flavescens (yellow perch)
KEGG pathway pflv00510
Class: Metabolism > Glycan biosynthesis and metabolism

Modules complete in this genome
* N-glycosylation by oligosaccharyltransferase (M00072)
* N-glycan precursor trimming (M00073)
* N-glycan biosynthesis, complex type (M00075)
